Histidine biosynthesis in Anaerolineaceae bacterium oral taxon 439 W11661

Genome GCA_001717545.1 (Chloroflexota); 3 of 11 orthologous groups present.

- PrsA, Phosphoribosylpyrophosphate synthetase (COG0462; EC 2.7.6.1): BEQ56_12035 (AOH44540.1, 325 aa)
- HisF, Imidazole glycerol-phosphate, synthase subunit (COG0107; EC 4.3.2.10): BEQ56_08870 (AOH43576.1, 279 aa)
- HIS2, Histidinol phosphatase, PHP family (COG1387; EC 3.1.3.15): BEQ56_11690 (AOH44076.1, 262 aa)
Not found in this genome: HisG (COG0040), HisI2 (COG0140), HisI1 (COG0139), HisA (COG0106), HisH (COG0118), HisB2 (COG0131), HisB1/GmhB (COG0241), HisD (COG0141)
